One subsystem of AGORA2 Murdochiella massiliensis CSUR P1987, a genome-scale metabolic model of Murdochiella massiliensis CSUR P1987, version 2.01: 4 reactions and 4 genes.
Reactions are grouped by the subsystem they have in other AGORA2 strains.

1. Histidase, EC 4.3.1.3
   L-histidine -> Ammonium + Urocanate  (cytoplasm)
   Genes: BN3910_RS06505
   MetaNetX MNXR83116

2. Urocanase, EC 4.2.1.49
   H2O + Urocanate -> 4-Imidazolone-5-propanoate  (cytoplasm)
   Genes: BN3910_RS06680
   KEGG R02914; MetaNetX MNXR105150

3. Imidazolonepropionase, EC 3.5.2.7
   4-Imidazolone-5-propanoate + H2O -> N-Formimidoyl-L-glutamate + H+  (cytoplasm)
   Genes: BN3910_RS06675
   Rhea 23663; KEGG R02288; MetaNetX MNXR100896

4. iad[c] amidohydrolase, EC 3.5.1.4
   H2O + Indole-3-acetamide -> indole-3-acetate + Ammonium  (cytoplasm)
   Genes: BN3910_RS02290
   MetaNetX MNXR81679

Genes: BN3910_RS06505, BN3910_RS02290, BN3910_RS06675, BN3910_RS06680

Subsystem: Histidine metabolism